MapMan bin: Protein homeostasis > ubiquitin-proteasome system > 26S proteasome > regulation > regulatory protein (PTRE1)
Species: Marchantia polymorpha
Database: MapMan bin assignment (MapMan store resource 538)
Identifier: 19.2.5.3.1
Parent bin: Protein homeostasis > ubiquitin-proteasome system > 26S proteasome > regulation

Genes assigned to this bin (1):
- mapoly0013s0005
